Lipoprotein biosynthesis (N-acyl transfer) in Propionibacterium cyclohexanicum

Class: Protein modification. Proteins placed by automatic annotation (unreviewed entries).

Member: apolipoprotein N-acyltransferase (EC 2.3.1.269). Genes: lnt (SAMN05443377_12218, A0A1H9TES1)
  N-terminal S-1,2-diacyl-sn-glyceryl-L-cysteinyl-[lipoprotein] + a glycerophospholipid = N-acyl-S-1,2-diacyl-sn-glyceryl-L-cysteinyl-[lipoprotein] + a 2-acyl-sn-glycero-3-phospholipid + H(+) [RHEA:48228]
